UDP-N-acetyl-alpha-D-glucosamine biosynthesis in Legionella maceachernii

Class: Nucleotide-sugar biosynthesis. Proteins placed by automatic annotation (unreviewed entries).

Sub-pathway: UDP-N-acetyl-alpha-D-glucosamine from N-acetyl-alpha-D-glucosamine 1-phosphate
Step 1 of 1: UDP-N-acetylglucosamine diphosphorylase (EC 2.7.7.23); glucosamine-1-phosphate N-acetyltransferase (EC 2.3.1.157). Genes: glmU (Lmac_1505, A0A0W0W1V7)
  N-acetyl-alpha-D-glucosamine 1-phosphate + UTP + H(+) = UDP-N-acetyl-alpha-D-glucosamine + diphosphate [RHEA:13509]
  alpha-D-glucosamine 1-phosphate + acetyl-CoA = N-acetyl-alpha-D-glucosamine 1-phosphate + CoA + H(+) [RHEA:13725]
